Organism: Oxalobacter formigenes HOxBLS
Category: Metabolic
Propagated by homology from PW000951

Reactions among these elements:
1. β-D-Glucose 6-phosphate => Glucose 6-phosphate

Compounds and other labels in the diagram:
D-Fructose; Fructose 6-phosphate; GDP-4-Dehydro-6-deoxy-D-mannose; GDP-L-fucose; Glucose 6-phosphate; Guanosine diphosphate mannose; Guanosine triphosphate; Hydrogen Ion; NAD; NADH; NADP; NADPH; Pyrophosphate; Uridine diphosphategalactose; Uridine diphosphate glucose; Uridine diphosphate glucuronic acid; Uridine triphosphate; Water; α-D-glucose-1-phosphate; α-D-mannose; α-D-mannose 1-phosphate; α-D-Mannose 6-phosphate; β-D-Glucose; β-D-Glucose 6-phosphate

Description:
The colonic acid building blocks biosynthesis starts with a Beta-D-Glucose undergoing a transport reaction mediated by a glucose PTS permease. The permease phosphorylates the Beta-D-Glucose, producing a Beta-D-Glucose 6-phosphate. This compound can either change to an Alpha-D-Glucose 6-phosphate spontaneously or into a fructose 6-phosphate through a glucose-6-phosphate isomerase. The latter compound can also be present in E.coli through the interaction of D-fructose and a mannose PTS permease which phosphorylate the D-fructose. Fructose 6-phosphate interacts in a reversible reaction with mannose-6-phosphate isomerase in order to produce a Alpha-D-mannose 6-phosphate. This compound can also be present in E.coli through the interaction of Alpha-D-mannose and a mannose PTS permease which phosphorylates the alpha-D-mannose. Alpha-D-mannose 6-phosphate interacts in a reversible reaction with a phosphomannomutase to produce a alpha-D-mannose 1-phosphate. This compound in turn with a hydrogen ion and gtp undergoes a reaction with a mannose-1-phosphate guanylyltransferase, releasing a pyrophosphate and producing a guanosine diphosphate mannose. Guanosine diphosphate mannose interacts with gdp-mannose 4,6-dehydratase releasing a water, and gdp-4-dehydro-6-deoxy-D-mannose. This compound in turn with hydrogen ion and NADPH interact with GDP-L-fucose synthase releasing NADP and producing a GDP-L-fucose. The Alpha-D-Glucose 6-phosphate interacts in a reversible reaction with phosphoglucomutase-1 to produce a alpha-D-glucose 1-phosphate. This in turn with UTP and hydrogen ion interact with UTP--glucose-1-phosphate uridyleltransferase releasing a pyrophosphate and UDP-glucose. UDP-glucose can either interact with galactose-1-phosphate uridylyltransferase to produce a UDP-galactose or in turn with NAD and water interact with UDP-glucose 6-dehydrogenase releasing a NADH and a hydrogen ion and producing a UDP-glucuronate. GDP-L-fucose, UDP-glucose, UDP-galactose and UDP-glucuronate are sugars that need to be activated in the form of nucleotide sugar prior to their assembly into colanic acid, also known as M antigen. Colanic acid is an extracellular polysaccharide which has been linked to a cluster of 19 genes(wca).

Pathway: Colanic Acid Building Blocks Biosynthesis (PW464874)